FAD biosynthesis in Xenorhabdus japonica

Class: Cofactor biosynthesis. Proteins placed by automatic annotation (unreviewed entries).

Sub-pathway: FAD from FMN
Step 1 of 1: FAD synthase (EC 2.7.7.2); riboflavin kinase (EC 2.7.1.26). Genes: SAMN05421579_102118 (A0A1I4YMU5)
  FMN + ATP + H(+) = FAD + diphosphate [RHEA:17237]
  riboflavin + ATP = FMN + ADP + H(+) [RHEA:14357]
